Regulon: Tp4g11380 targets
Species: Thellungiella parvula
Database: PlantRegMap
Method: promoter scan with the factor's binding motif, no further support

Genes with the motif in their promoter (75):
Tp6g00790, Tp4g04910, Tp7g16360, Tp4g09970, Tp1g03930, Tp7g32480, Tp7g31010, Tp4g21440, Tp2g27670, Tp2g18330, Tp5g07000, Tp3g03910, Tp6g19500, Tp1g10450, Tp5g22470, Tp6g40490, Tp1g06840, Tp2g23620, Tp3g17100, Tp6g29860, Tp4g12620, Tp7g34320, Tp1g36530, Tp7g12590, Tp3g02510,
Tp1g05760, Tp5g24860, Tp3g33020, Tp3g04280, Tp2g14250, Tp4g29640, Tp4g27210, Tp2g09220, Tp3g10300, Tp7g36470, Tp5g16620, Tp7g00050, Tp1g04530, Tp3g19740, Tp1g10500, Tp6g23050, Tp1g11180, Tp6g04020, Tp7g09150, Tp7g31340, Tp3g08840, Tp1g17770, Tp3g28630, Tp6g40750, Tp3g14560,
Tp3g13180, Tp6g03650, Tp1g31190, Tp3g31120, Tp1g21790, Tp7g29270, Tp2g18390, Tp3g15520, Tp6g16750, Tp7g01290, Tp2g22500, Tp4g18670, Tp6g33460, Tp6g12890, Tp4g22100, Tp7g01810, Tp4g22090, Tp2g17770, Tp5g08700, Tp1g08400, Tp6g08980, Tp6g01010, Tp3g30850, Tp3g11500, Tp6g23890
